Lipoprotein biosynthesis (diacylglyceryl transfer) in Formivibrio citricus

Class: Protein modification. Proteins placed by automatic annotation (unreviewed entries).

Member: phosphatidylglycerol--prolipoprotein diacylglyceryl transferase (EC 2.5.1.145). Genes: lgt (SAMN05660284_01424, A0A1I4YRN5), lgt (SAMN05660284_02539, A0A1I5D1B7)
  L-cysteinyl-[prolipoprotein] + a 1,2-diacyl-sn-glycero-3-phospho-(1'-sn-glycerol) = an S-1,2-diacyl-sn-glyceryl-L-cysteinyl-[prolipoprotein] + sn-glycerol 1-phosphate + H(+) [RHEA:56712]
